Pyridoxal 5'-phosphate biosynthesis in Spizellomyces punctatus DAOM BR117

Class: Cofactor biosynthesis. Proteins placed by automatic annotation (unreviewed entries).

Member: pyridoxal 5'-phosphate synthase (glutamine hydrolyzing) (EC 4.3.3.6). Genes: SPPG_03288 (A0A0L0HK50)
  aldehydo-D-ribose 5-phosphate + D-glyceraldehyde 3-phosphate + L-glutamine = pyridoxal 5'-phosphate + L-glutamate + phosphate + 3 H2O + H(+) [RHEA:31507]
